Carbohydrate metabolism > mannose metabolism
Coffea canephora, MapMan bin assignment (PLAZA 5.0)

Identifier: 3.6
Parent bin: Carbohydrate metabolism
Child terms with annotated genes: Carbohydrate metabolism > mannose metabolism > phosphomannose isomerase (PMI) (1); Carbohydrate metabolism > mannose metabolism > phosphomannomutase (2); Carbohydrate metabolism > mannose metabolism > aldose 6-phosphate reductase (2); Carbohydrate metabolism > mannose metabolism > phosphosugar phosphatase (3)

Carbohydrate metabolism > mannose metabolism > phosphomannose isomerase (PMI) (1):
Cc07_g08780

Carbohydrate metabolism > mannose metabolism > phosphomannomutase (2):
Cc02_g11310 Cc11_g08330

Carbohydrate metabolism > mannose metabolism > aldose 6-phosphate reductase (2):
- Cc00_g14320
- Cc00_g14310

Carbohydrate metabolism > mannose metabolism > phosphosugar phosphatase (3):
- Cc02_g25730
- Cc02_g25740
- Cc08_g01800
